ecModel_batch_improved (Yeast-Species-GEMs, ec_Eremothecium_sinecaudum_GEM): Reactions with no subsystem (part 15 of 16)
Organism: Eremothecium sinecaudum
3040 reactions and 490 genes.

2712. 1-phosphatidyl-1D-myo-inositol 3,5-bisphosphate (1-18:0, 2-18:1) transport, vacuolar membrane-cytoplasm
   1-phosphatidyl-1D-myo-inositol 3,5-bisphosphate (1-18:0, 2-18:1) [vacuolar membrane] => 1-phosphatidyl-1D-myo-inositol 3,5-bisphosphate (1-18:0, 2-18:1) [cytoplasm]

2713. 1-phosphatidyl-1D-myo-inositol 3,5-bisphosphate (1-18:0, 2-18:1) transport, vacuolar membrane-cytoplasm (reversible)
   1-phosphatidyl-1D-myo-inositol 3,5-bisphosphate (1-18:0, 2-18:1) [cytoplasm] => 1-phosphatidyl-1D-myo-inositol 3,5-bisphosphate (1-18:0, 2-18:1) [vacuolar membrane]

2714. 1-phosphatidyl-1D-myo-inositol 3,5-bisphosphate (1-18:0, 2-18:1) transport, vacuolar membrane-cell envelope
   1-phosphatidyl-1D-myo-inositol 3,5-bisphosphate (1-18:0, 2-18:1) [vacuolar membrane] => 1-phosphatidyl-1D-myo-inositol 3,5-bisphosphate (1-18:0, 2-18:1) [cell envelope]

2715. 1-phosphatidyl-1D-myo-inositol 3,5-bisphosphate (1-18:0, 2-18:1) transport, vacuolar membrane-cell envelope (reversible)
   1-phosphatidyl-1D-myo-inositol 3,5-bisphosphate (1-18:0, 2-18:1) [cell envelope] => 1-phosphatidyl-1D-myo-inositol 3,5-bisphosphate (1-18:0, 2-18:1) [vacuolar membrane]

2716. 1-phosphatidyl-1D-myo-inositol 3,5-bisphosphate (1-18:1, 2-18:1) transport, vacuolar membrane-cytoplasm
   1-phosphatidyl-1D-myo-inositol 3,5-bisphosphate (1-18:1, 2-18:1) [vacuolar membrane] => 1-phosphatidyl-1D-myo-inositol 3,5-bisphosphate (1-18:1, 2-18:1) [cytoplasm]

2717. 1-phosphatidyl-1D-myo-inositol 3,5-bisphosphate (1-18:1, 2-18:1) transport, vacuolar membrane-cytoplasm (reversible)
   1-phosphatidyl-1D-myo-inositol 3,5-bisphosphate (1-18:1, 2-18:1) [cytoplasm] => 1-phosphatidyl-1D-myo-inositol 3,5-bisphosphate (1-18:1, 2-18:1) [vacuolar membrane]

2718. 1-phosphatidyl-1D-myo-inositol 3,5-bisphosphate (1-18:1, 2-18:1) transport, vacuolar membrane-cell envelope
   1-phosphatidyl-1D-myo-inositol 3,5-bisphosphate (1-18:1, 2-18:1) [vacuolar membrane] => 1-phosphatidyl-1D-myo-inositol 3,5-bisphosphate (1-18:1, 2-18:1) [cell envelope]

2719. 1-phosphatidyl-1D-myo-inositol 3,5-bisphosphate (1-18:1, 2-18:1) transport, vacuolar membrane-cell envelope (reversible)
   1-phosphatidyl-1D-myo-inositol 3,5-bisphosphate (1-18:1, 2-18:1) [cell envelope] => 1-phosphatidyl-1D-myo-inositol 3,5-bisphosphate (1-18:1, 2-18:1) [vacuolar membrane]

2720. TAG (1-16:0, 2-16:1, 3-16:0) transport, ER membrane-lipid particle
   triglyceride (1-16:0, 2-16:1, 3-16:0) [endoplasmic reticulum membrane] => triglyceride (1-16:0, 2-16:1, 3-16:0) [lipid particle]

2721. TAG (1-16:0, 2-16:1, 3-16:0) transport, ER membrane-lipid particle (reversible)
   triglyceride (1-16:0, 2-16:1, 3-16:0) [lipid particle] => triglyceride (1-16:0, 2-16:1, 3-16:0) [endoplasmic reticulum membrane]

2722. TAG (1-16:0, 2-16:1, 3-16:1) transport, ER membrane-lipid particle
   triglyceride (1-16:0, 2-16:1, 3-16:1) [endoplasmic reticulum membrane] => triglyceride (1-16:0, 2-16:1, 3-16:1) [lipid particle]

2723. TAG (1-16:0, 2-16:1, 3-16:1) transport, ER membrane-lipid particle (reversible)
   triglyceride (1-16:0, 2-16:1, 3-16:1) [lipid particle] => triglyceride (1-16:0, 2-16:1, 3-16:1) [endoplasmic reticulum membrane]

2724. TAG (1-16:0, 2-16:1, 3-18:0) transport, ER membrane-lipid particle
   triglyceride (1-16:0, 2-16:1, 3-18:0) [endoplasmic reticulum membrane] => triglyceride (1-16:0, 2-16:1, 3-18:0) [lipid particle]

2725. TAG (1-16:0, 2-16:1, 3-18:0) transport, ER membrane-lipid particle (reversible)
   triglyceride (1-16:0, 2-16:1, 3-18:0) [lipid particle] => triglyceride (1-16:0, 2-16:1, 3-18:0) [endoplasmic reticulum membrane]

2726. TAG (1-16:0, 2-16:1, 3-18:1) transport, ER membrane-lipid particle
   triglyceride (1-16:0, 2-16:1, 3-18:1) [endoplasmic reticulum membrane] => triglyceride (1-16:0, 2-16:1, 3-18:1) [lipid particle]

2727. TAG (1-16:0, 2-16:1, 3-18:1) transport, ER membrane-lipid particle (reversible)
   triglyceride (1-16:0, 2-16:1, 3-18:1) [lipid particle] => triglyceride (1-16:0, 2-16:1, 3-18:1) [endoplasmic reticulum membrane]

2728. TAG (1-16:1, 2-16:1, 3-16:0) transport, ER membrane-lipid particle
   triglyceride (1-16:1, 2-16:1, 3-16:0) [endoplasmic reticulum membrane] => triglyceride (1-16:1, 2-16:1, 3-16:0) [lipid particle]

2729. TAG (1-16:1, 2-16:1, 3-16:0) transport, ER membrane-lipid particle (reversible)
   triglyceride (1-16:1, 2-16:1, 3-16:0) [lipid particle] => triglyceride (1-16:1, 2-16:1, 3-16:0) [endoplasmic reticulum membrane]

2730. TAG (1-16:1, 2-16:1, 3-16:1) transport, ER membrane-lipid particle
   triglyceride (1-16:1, 2-16:1, 3-16:1) [endoplasmic reticulum membrane] => triglyceride (1-16:1, 2-16:1, 3-16:1) [lipid particle]

2731. TAG (1-16:1, 2-16:1, 3-16:1) transport, ER membrane-lipid particle (reversible)
   triglyceride (1-16:1, 2-16:1, 3-16:1) [lipid particle] => triglyceride (1-16:1, 2-16:1, 3-16:1) [endoplasmic reticulum membrane]

2732. TAG (1-16:1, 2-16:1, 3-18:0) transport, ER membrane-lipid particle
   triglyceride (1-16:1, 2-16:1, 3-18:0) [endoplasmic reticulum membrane] => triglyceride (1-16:1, 2-16:1, 3-18:0) [lipid particle]

2733. TAG (1-16:1, 2-16:1, 3-18:0) transport, ER membrane-lipid particle (reversible)
   triglyceride (1-16:1, 2-16:1, 3-18:0) [lipid particle] => triglyceride (1-16:1, 2-16:1, 3-18:0) [endoplasmic reticulum membrane]

2734. TAG (1-16:1, 2-16:1, 3-18:1) transport, ER membrane-lipid particle
   triglyceride (1-16:1, 2-16:1, 3-18:1) [endoplasmic reticulum membrane] => triglyceride (1-16:1, 2-16:1, 3-18:1) [lipid particle]

2735. TAG (1-16:1, 2-16:1, 3-18:1) transport, ER membrane-lipid particle (reversible)
   triglyceride (1-16:1, 2-16:1, 3-18:1) [lipid particle] => triglyceride (1-16:1, 2-16:1, 3-18:1) [endoplasmic reticulum membrane]

2736. TAG (1-18:0, 2-16:1, 3-16:0) transport, ER membrane-lipid particle
   triglyceride (1-18:0, 2-16:1, 3-16:0) [endoplasmic reticulum membrane] => triglyceride (1-18:0, 2-16:1, 3-16:0) [lipid particle]

2737. TAG (1-18:0, 2-16:1, 3-16:0) transport, ER membrane-lipid particle (reversible)
   triglyceride (1-18:0, 2-16:1, 3-16:0) [lipid particle] => triglyceride (1-18:0, 2-16:1, 3-16:0) [endoplasmic reticulum membrane]

2738. TAG (1-18:0, 2-16:1, 3-16:1) transport, ER membrane-lipid particle
   triglyceride (1-18:0, 2-16:1, 3-16:1) [endoplasmic reticulum membrane] => triglyceride (1-18:0, 2-16:1, 3-16:1) [lipid particle]

2739. TAG (1-18:0, 2-16:1, 3-16:1) transport, ER membrane-lipid particle (reversible)
   triglyceride (1-18:0, 2-16:1, 3-16:1) [lipid particle] => triglyceride (1-18:0, 2-16:1, 3-16:1) [endoplasmic reticulum membrane]

2740. TAG (1-18:0, 2-16:1, 3-18:0) transport, ER membrane-lipid particle
   triglyceride (1-18:0, 2-16:1, 3-18:0) [endoplasmic reticulum membrane] => triglyceride (1-18:0, 2-16:1, 3-18:0) [lipid particle]

2741. TAG (1-18:0, 2-16:1, 3-18:0) transport, ER membrane-lipid particle (reversible)
   triglyceride (1-18:0, 2-16:1, 3-18:0) [lipid particle] => triglyceride (1-18:0, 2-16:1, 3-18:0) [endoplasmic reticulum membrane]

2742. TAG (1-18:0, 2-16:1, 3-18:1) transport, ER membrane-lipid particle
   triglyceride (1-18:0, 2-16:1, 3-18:1) [endoplasmic reticulum membrane] => triglyceride (1-18:0, 2-16:1, 3-18:1) [lipid particle]

2743. TAG (1-18:0, 2-16:1, 3-18:1) transport, ER membrane-lipid particle (reversible)
   triglyceride (1-18:0, 2-16:1, 3-18:1) [lipid particle] => triglyceride (1-18:0, 2-16:1, 3-18:1) [endoplasmic reticulum membrane]

2744. TAG (1-18:1, 2-16:1, 3-16:0) transport, ER membrane-lipid particle
   triglyceride (1-18:1, 2-16:1, 3-16:0) [endoplasmic reticulum membrane] => triglyceride (1-18:1, 2-16:1, 3-16:0) [lipid particle]

2745. TAG (1-18:1, 2-16:1, 3-16:0) transport, ER membrane-lipid particle (reversible)
   triglyceride (1-18:1, 2-16:1, 3-16:0) [lipid particle] => triglyceride (1-18:1, 2-16:1, 3-16:0) [endoplasmic reticulum membrane]

2746. TAG (1-18:1, 2-16:1, 3-16:1) transport, ER membrane-lipid particle
   triglyceride (1-18:1, 2-16:1, 3-16:1) [endoplasmic reticulum membrane] => triglyceride (1-18:1, 2-16:1, 3-16:1) [lipid particle]

2747. TAG (1-18:1, 2-16:1, 3-16:1) transport, ER membrane-lipid particle (reversible)
   triglyceride (1-18:1, 2-16:1, 3-16:1) [lipid particle] => triglyceride (1-18:1, 2-16:1, 3-16:1) [endoplasmic reticulum membrane]

2748. TAG (1-18:1, 2-16:1, 3-18:0) transport, ER membrane-lipid particle
   triglyceride (1-18:1, 2-16:1, 3-18:0) [endoplasmic reticulum membrane] => triglyceride (1-18:1, 2-16:1, 3-18:0) [lipid particle]

2749. TAG (1-18:1, 2-16:1, 3-18:0) transport, ER membrane-lipid particle (reversible)
   triglyceride (1-18:1, 2-16:1, 3-18:0) [lipid particle] => triglyceride (1-18:1, 2-16:1, 3-18:0) [endoplasmic reticulum membrane]

2750. TAG (1-18:1, 2-16:1, 3-18:1) transport, ER membrane-lipid particle
   triglyceride (1-18:1, 2-16:1, 3-18:1) [endoplasmic reticulum membrane] => triglyceride (1-18:1, 2-16:1, 3-18:1) [lipid particle]

2751. TAG (1-18:1, 2-16:1, 3-18:1) transport, ER membrane-lipid particle (reversible)
   triglyceride (1-18:1, 2-16:1, 3-18:1) [lipid particle] => triglyceride (1-18:1, 2-16:1, 3-18:1) [endoplasmic reticulum membrane]

2752. TAG (1-16:0, 2-18:1, 3-16:0) transport, ER membrane-lipid particle
   triglyceride (1-16:0, 2-18:1, 3-16:0) [endoplasmic reticulum membrane] => triglyceride (1-16:0, 2-18:1, 3-16:0) [lipid particle]

2753. TAG (1-16:0, 2-18:1, 3-16:0) transport, ER membrane-lipid particle (reversible)
   triglyceride (1-16:0, 2-18:1, 3-16:0) [lipid particle] => triglyceride (1-16:0, 2-18:1, 3-16:0) [endoplasmic reticulum membrane]

2754. TAG (1-16:0, 2-18:1, 3-16:1) transport, ER membrane-lipid particle
   triglyceride (1-16:0, 2-18:1, 3-16:1) [endoplasmic reticulum membrane] => triglyceride (1-16:0, 2-18:1, 3-16:1) [lipid particle]

2755. TAG (1-16:0, 2-18:1, 3-16:1) transport, ER membrane-lipid particle (reversible)
   triglyceride (1-16:0, 2-18:1, 3-16:1) [lipid particle] => triglyceride (1-16:0, 2-18:1, 3-16:1) [endoplasmic reticulum membrane]

2756. TAG (1-16:0, 2-18:1, 3-18:0) transport, ER membrane-lipid particle
   triglyceride (1-16:0, 2-18:1, 3-18:0) [endoplasmic reticulum membrane] => triglyceride (1-16:0, 2-18:1, 3-18:0) [lipid particle]

2757. TAG (1-16:0, 2-18:1, 3-18:0) transport, ER membrane-lipid particle (reversible)
   triglyceride (1-16:0, 2-18:1, 3-18:0) [lipid particle] => triglyceride (1-16:0, 2-18:1, 3-18:0) [endoplasmic reticulum membrane]

2758. TAG (1-16:0, 2-18:1, 3-18:1) transport, ER membrane-lipid particle
   triglyceride (1-16:0, 2-18:1, 3-18:1) [endoplasmic reticulum membrane] => triglyceride (1-16:0, 2-18:1, 3-18:1) [lipid particle]

2759. TAG (1-16:0, 2-18:1, 3-18:1) transport, ER membrane-lipid particle (reversible)
   triglyceride (1-16:0, 2-18:1, 3-18:1) [lipid particle] => triglyceride (1-16:0, 2-18:1, 3-18:1) [endoplasmic reticulum membrane]

2760. TAG (1-16:1, 2-18:1, 3-16:0) transport, ER membrane-lipid particle
   triglyceride (1-16:1, 2-18:1, 3-16:0) [endoplasmic reticulum membrane] => triglyceride (1-16:1, 2-18:1, 3-16:0) [lipid particle]

2761. TAG (1-16:1, 2-18:1, 3-16:0) transport, ER membrane-lipid particle (reversible)
   triglyceride (1-16:1, 2-18:1, 3-16:0) [lipid particle] => triglyceride (1-16:1, 2-18:1, 3-16:0) [endoplasmic reticulum membrane]

2762. TAG (1-16:1, 2-18:1, 3-16:1) transport, ER membrane-lipid particle
   triglyceride (1-16:1, 2-18:1, 3-16:1) [endoplasmic reticulum membrane] => triglyceride (1-16:1, 2-18:1, 3-16:1) [lipid particle]

2763. TAG (1-16:1, 2-18:1, 3-16:1) transport, ER membrane-lipid particle (reversible)
   triglyceride (1-16:1, 2-18:1, 3-16:1) [lipid particle] => triglyceride (1-16:1, 2-18:1, 3-16:1) [endoplasmic reticulum membrane]

2764. TAG (1-16:1, 2-18:1, 3-18:0) transport, ER membrane-lipid particle
   triglyceride (1-16:1, 2-18:1, 3-18:0) [endoplasmic reticulum membrane] => triglyceride (1-16:1, 2-18:1, 3-18:0) [lipid particle]

2765. TAG (1-16:1, 2-18:1, 3-18:0) transport, ER membrane-lipid particle (reversible)
   triglyceride (1-16:1, 2-18:1, 3-18:0) [lipid particle] => triglyceride (1-16:1, 2-18:1, 3-18:0) [endoplasmic reticulum membrane]

2766. TAG (1-16:1, 2-18:1, 3-18:1) transport, ER membrane-lipid particle
   triglyceride (1-16:1, 2-18:1, 3-18:1) [endoplasmic reticulum membrane] => triglyceride (1-16:1, 2-18:1, 3-18:1) [lipid particle]

2767. TAG (1-16:1, 2-18:1, 3-18:1) transport, ER membrane-lipid particle (reversible)
   triglyceride (1-16:1, 2-18:1, 3-18:1) [lipid particle] => triglyceride (1-16:1, 2-18:1, 3-18:1) [endoplasmic reticulum membrane]

2768. TAG (1-18:0, 2-18:1, 3-16:0) transport, ER membrane-lipid particle
   triglyceride (1-18:0, 2-18:1, 3-16:0) [endoplasmic reticulum membrane] => triglyceride (1-18:0, 2-18:1, 3-16:0) [lipid particle]

2769. TAG (1-18:0, 2-18:1, 3-16:0) transport, ER membrane-lipid particle (reversible)
   triglyceride (1-18:0, 2-18:1, 3-16:0) [lipid particle] => triglyceride (1-18:0, 2-18:1, 3-16:0) [endoplasmic reticulum membrane]

2770. TAG (1-18:0, 2-18:1, 3-16:1) transport, ER membrane-lipid particle
   triglyceride (1-18:0, 2-18:1, 3-16:1) [endoplasmic reticulum membrane] => triglyceride (1-18:0, 2-18:1, 3-16:1) [lipid particle]

2771. TAG (1-18:0, 2-18:1, 3-16:1) transport, ER membrane-lipid particle (reversible)
   triglyceride (1-18:0, 2-18:1, 3-16:1) [lipid particle] => triglyceride (1-18:0, 2-18:1, 3-16:1) [endoplasmic reticulum membrane]

2772. TAG (1-18:0, 2-18:1, 3-18:0) transport, ER membrane-lipid particle
   triglyceride (1-18:0, 2-18:1, 3-18:0) [endoplasmic reticulum membrane] => triglyceride (1-18:0, 2-18:1, 3-18:0) [lipid particle]

2773. TAG (1-18:0, 2-18:1, 3-18:0) transport, ER membrane-lipid particle (reversible)
   triglyceride (1-18:0, 2-18:1, 3-18:0) [lipid particle] => triglyceride (1-18:0, 2-18:1, 3-18:0) [endoplasmic reticulum membrane]

2774. TAG (1-18:0, 2-18:1, 3-18:1) transport, ER membrane-lipid particle
   triglyceride (1-18:0, 2-18:1, 3-18:1) [endoplasmic reticulum membrane] => triglyceride (1-18:0, 2-18:1, 3-18:1) [lipid particle]

2775. TAG (1-18:0, 2-18:1, 3-18:1) transport, ER membrane-lipid particle (reversible)
   triglyceride (1-18:0, 2-18:1, 3-18:1) [lipid particle] => triglyceride (1-18:0, 2-18:1, 3-18:1) [endoplasmic reticulum membrane]

2776. TAG (1-18:1, 2-18:1, 3-16:0) transport, ER membrane-lipid particle
   triglyceride (1-18:1, 2-18:1, 3-16:0) [endoplasmic reticulum membrane] => triglyceride (1-18:1, 2-18:1, 3-16:0) [lipid particle]

2777. TAG (1-18:1, 2-18:1, 3-16:0) transport, ER membrane-lipid particle (reversible)
   triglyceride (1-18:1, 2-18:1, 3-16:0) [lipid particle] => triglyceride (1-18:1, 2-18:1, 3-16:0) [endoplasmic reticulum membrane]

2778. TAG (1-18:1, 2-18:1, 3-16:1) transport, ER membrane-lipid particle
   triglyceride (1-18:1, 2-18:1, 3-16:1) [endoplasmic reticulum membrane] => triglyceride (1-18:1, 2-18:1, 3-16:1) [lipid particle]

2779. TAG (1-18:1, 2-18:1, 3-16:1) transport, ER membrane-lipid particle (reversible)
   triglyceride (1-18:1, 2-18:1, 3-16:1) [lipid particle] => triglyceride (1-18:1, 2-18:1, 3-16:1) [endoplasmic reticulum membrane]

2780. TAG (1-18:1, 2-18:1, 3-18:0) transport, ER membrane-lipid particle
   triglyceride (1-18:1, 2-18:1, 3-18:0) [endoplasmic reticulum membrane] => triglyceride (1-18:1, 2-18:1, 3-18:0) [lipid particle]

2781. TAG (1-18:1, 2-18:1, 3-18:0) transport, ER membrane-lipid particle (reversible)
   triglyceride (1-18:1, 2-18:1, 3-18:0) [lipid particle] => triglyceride (1-18:1, 2-18:1, 3-18:0) [endoplasmic reticulum membrane]

2782. TAG (1-18:1, 2-18:1, 3-18:1) transport, ER membrane-lipid particle
   triglyceride (1-18:1, 2-18:1, 3-18:1) [endoplasmic reticulum membrane] => triglyceride (1-18:1, 2-18:1, 3-18:1) [lipid particle]

2783. TAG (1-18:1, 2-18:1, 3-18:1) transport, ER membrane-lipid particle (reversible)
   triglyceride (1-18:1, 2-18:1, 3-18:1) [lipid particle] => triglyceride (1-18:1, 2-18:1, 3-18:1) [endoplasmic reticulum membrane]

2784. ergosteryl palmitoleate transport, ER membrane-lipid particle
   ergosteryl palmitoleate [endoplasmic reticulum membrane] => ergosteryl palmitoleate [lipid particle]

2785. ergosteryl palmitoleate transport, ER membrane-lipid particle (reversible)
   ergosteryl palmitoleate [lipid particle] => ergosteryl palmitoleate [endoplasmic reticulum membrane]

2786. ergosteryl oleate transport, ER membrane-lipid particle
   ergosteryl oleate [endoplasmic reticulum membrane] => ergosteryl oleate [lipid particle]

2787. ergosteryl oleate transport, ER membrane-lipid particle (reversible)
   ergosteryl oleate [lipid particle] => ergosteryl oleate [endoplasmic reticulum membrane]

2788. episteryl palmitoleate transport, ER membrane-lipid particle
   episteryl palmitoleate [endoplasmic reticulum membrane] => episteryl palmitoleate [lipid particle]

2789. episteryl palmitoleate transport, ER membrane-lipid particle (reversible)
   episteryl palmitoleate [lipid particle] => episteryl palmitoleate [endoplasmic reticulum membrane]

2790. episteryl oleate transport, ER membrane-lipid particle
   episteryl oleate [endoplasmic reticulum membrane] => episteryl oleate [lipid particle]

2791. episteryl oleate transport, ER membrane-lipid particle (reversible)
   episteryl oleate [lipid particle] => episteryl oleate [endoplasmic reticulum membrane]

2792. fecosteryl palmitoleate transport, ER membrane-lipid particle
   fecosteryl palmitoleate [endoplasmic reticulum membrane] => fecosteryl palmitoleate [lipid particle]

2793. fecosteryl palmitoleate transport, ER membrane-lipid particle (reversible)
   fecosteryl palmitoleate [lipid particle] => fecosteryl palmitoleate [endoplasmic reticulum membrane]

2794. fecosteryl oleate transport, ER membrane-lipid particle
   fecosteryl oleate [endoplasmic reticulum membrane] => fecosteryl oleate [lipid particle]

2795. fecosteryl oleate transport, ER membrane-lipid particle (reversible)
   fecosteryl oleate [lipid particle] => fecosteryl oleate [endoplasmic reticulum membrane]

2796. lanosteryl palmitoleate transport, ER membrane-lipid particle
   lanosteryl palmitoleate [endoplasmic reticulum membrane] => lanosteryl palmitoleate [lipid particle]

2797. lanosteryl palmitoleate transport, ER membrane-lipid particle (reversible)
   lanosteryl palmitoleate [lipid particle] => lanosteryl palmitoleate [endoplasmic reticulum membrane]

2798. lanosteryl oleate transport, ER membrane-lipid particle
   lanosteryl oleate [endoplasmic reticulum membrane] => lanosteryl oleate [lipid particle]

2799. lanosteryl oleate transport, ER membrane-lipid particle (reversible)
   lanosteryl oleate [lipid particle] => lanosteryl oleate [endoplasmic reticulum membrane]

2800. zymosteryl palmitoleate transport, ER membrane-lipid particle
   zymosteryl palmitoleate [endoplasmic reticulum membrane] => zymosteryl palmitoleate [lipid particle]

2801. zymosteryl palmitoleate transport, ER membrane-lipid particle (reversible)
   zymosteryl palmitoleate [lipid particle] => zymosteryl palmitoleate [endoplasmic reticulum membrane]

2802. zymosteryl palmitoleate transport, ER membrane-cell envelope
   zymosteryl palmitoleate [endoplasmic reticulum membrane] => zymosteryl palmitoleate [cell envelope]

2803. zymosteryl palmitoleate transport, ER membrane-cell envelope (reversible)
   zymosteryl palmitoleate [cell envelope] => zymosteryl palmitoleate [endoplasmic reticulum membrane]

2804. zymosteryl oleate transport, ER membrane-lipid particle
   zymosteryl oleate [endoplasmic reticulum membrane] => zymosteryl oleate [lipid particle]

2805. zymosteryl oleate transport, ER membrane-lipid particle (reversible)
   zymosteryl oleate [lipid particle] => zymosteryl oleate [endoplasmic reticulum membrane]

2806. zymosteryl oleate transport, ER membrane-cell envelope
   zymosteryl oleate [endoplasmic reticulum membrane] => zymosteryl oleate [cell envelope]

2807. zymosteryl oleate transport, ER membrane-cell envelope (reversible)
   zymosteryl oleate [cell envelope] => zymosteryl oleate [endoplasmic reticulum membrane]

2808. 1-acylglycerophosphocholine (16:0) transport, ER membrane-lipid particle
   1-acylglycerophosphocholine (16:0) [endoplasmic reticulum membrane] => 1-acylglycerophosphocholine (16:0) [lipid particle]

2809. 1-acylglycerophosphocholine (16:0) transport, ER membrane-lipid particle (reversible)
   1-acylglycerophosphocholine (16:0) [lipid particle] => 1-acylglycerophosphocholine (16:0) [endoplasmic reticulum membrane]

2810. 1-acylglycerophosphocholine (16:1) transport, ER membrane-lipid particle
   1-acylglycerophosphocholine (16:1) [endoplasmic reticulum membrane] => 1-acylglycerophosphocholine (16:1) [lipid particle]

2811. 1-acylglycerophosphocholine (16:1) transport, ER membrane-lipid particle (reversible)
   1-acylglycerophosphocholine (16:1) [lipid particle] => 1-acylglycerophosphocholine (16:1) [endoplasmic reticulum membrane]

2812. 1-acylglycerophosphocholine (18:0) transport, ER membrane-lipid particle
   1-acylglycerophosphocholine (18:0) [endoplasmic reticulum membrane] => 1-acylglycerophosphocholine (18:0) [lipid particle]

2813. 1-acylglycerophosphocholine (18:0) transport, ER membrane-lipid particle (reversible)
   1-acylglycerophosphocholine (18:0) [lipid particle] => 1-acylglycerophosphocholine (18:0) [endoplasmic reticulum membrane]

2814. 1-acylglycerophosphocholine (18:1) transport, ER membrane-lipid particle
   1-acylglycerophosphocholine (18:1) [endoplasmic reticulum membrane] => 1-acylglycerophosphocholine (18:1) [lipid particle]

2815. 1-acylglycerophosphocholine (18:1) transport, ER membrane-lipid particle (reversible)
   1-acylglycerophosphocholine (18:1) [lipid particle] => 1-acylglycerophosphocholine (18:1) [endoplasmic reticulum membrane]

2816. 1-acylglycerophosphoethanolamine (16:0) transport, ER membrane-lipid particle
   1-acylglycerophosphoethanolamine (16:0) [endoplasmic reticulum membrane] => 1-acylglycerophosphoethanolamine (16:0) [lipid particle]

2817. 1-acylglycerophosphoethanolamine (16:0) transport, ER membrane-lipid particle (reversible)
   1-acylglycerophosphoethanolamine (16:0) [lipid particle] => 1-acylglycerophosphoethanolamine (16:0) [endoplasmic reticulum membrane]

2818. 1-acylglycerophosphoethanolamine (16:1) transport, ER membrane-lipid particle
   1-acylglycerophosphoethanolamine (16:1) [endoplasmic reticulum membrane] => 1-acylglycerophosphoethanolamine (16:1) [lipid particle]

2819. 1-acylglycerophosphoethanolamine (16:1) transport, ER membrane-lipid particle (reversible)
   1-acylglycerophosphoethanolamine (16:1) [lipid particle] => 1-acylglycerophosphoethanolamine (16:1) [endoplasmic reticulum membrane]

2820. 1-acylglycerophosphoethanolamine (18:0) transport, ER membrane-lipid particle
   1-acylglycerophosphoethanolamine (18:0) [endoplasmic reticulum membrane] => 1-acylglycerophosphoethanolamine (18:0) [lipid particle]

2821. 1-acylglycerophosphoethanolamine (18:0) transport, ER membrane-lipid particle (reversible)
   1-acylglycerophosphoethanolamine (18:0) [lipid particle] => 1-acylglycerophosphoethanolamine (18:0) [endoplasmic reticulum membrane]

2822. 1-acylglycerophosphoethanolamine (18:1) transport, ER membrane-lipid particle
   1-acylglycerophosphoethanolamine (18:1) [endoplasmic reticulum membrane] => 1-acylglycerophosphoethanolamine (18:1) [lipid particle]

2823. 1-acylglycerophosphoethanolamine (18:1) transport, ER membrane-lipid particle (reversible)
   1-acylglycerophosphoethanolamine (18:1) [lipid particle] => 1-acylglycerophosphoethanolamine (18:1) [endoplasmic reticulum membrane]

2824. ADP-ribose 1''-phosphate phosphatase (EC 3.1.3.84) (EC 3.2.2.-) ([Protein ADP-ribosylglutamate] hydrolase)
   H2O + ADP-D-ribose 1''-phosphate => phosphate + ADP-ribose  (cytoplasm)
   Genes: A0A109UWL3_9SACH
   Note: NOTES: added after new annotation (PR #142)

2825. ADP-ribose pyrophosphatase (EC 3.6.1.13) (ADP-ribose diphosphatase) (ADP-ribose phosphohydrolase) (Adenosine diphosphoribose pyrophosphatase) (ADPR-PPase)
   H2O + ADP-ribose => AMP + 2 H+ + D-ribofuranose 5-phosphate  (cytoplasm)
   Genes: A0A109UWE5_9SACH
   Note: NOTES: added after new annotation (PR #142)

2826. ADP-ribose pyrophosphatase (EC 3.6.1.13) (ADP-ribose diphosphatase) (ADP-ribose phosphohydrolase) (Adenosine diphosphoribose pyrophosphatase) (ADPR-PPase) (reversible)
   AMP + 2 H+ + D-ribofuranose 5-phosphate => H2O + ADP-ribose  (cytoplasm)
   Genes: A0A109UWE5_9SACH
   Note: NOTES: added after new annotation (PR #142)

2827. ADP-ribose transport
   ADP-ribose [cytoplasm] => ADP-ribose [nucleus]
   Note: NOTES: added after Gapfilling (PR #185); MNXR95481

2828. ADP-ribose transport (reversible)
   ADP-ribose [nucleus] => ADP-ribose [cytoplasm]
   Note: NOTES: added after Gapfilling (PR #185); MNXR95481

2829. ADP-ribose 1''-phosphate phosphatase (EC 3.1.3.84) (EC 3.2.2.-) ([Protein ADP-ribosylglutamate] hydrolase) (reversible)
   phosphate + ADP-ribose => H2O + ADP-D-ribose 1''-phosphate  (cytoplasm)
   Genes: A0A109UWL3_9SACH
   Note: NOTES: added after new annotation (PR #142)

2830. oxalate:CoA ligase (AMP-forming), EC 6.-.-.-
   ATP + CoA + Oxalate => AMP + diphosphate + Oxalyl-CoA  (peroxisome)
   Genes: A0A109UYE5_9SACH
   Note: NOTES: added after new annotation (PR #142)

2831. oxalate:CoA ligase (AMP-forming) (reversible), EC 6.-.-.-
   AMP + diphosphate + Oxalyl-CoA => ATP + CoA + Oxalate  (peroxisome)
   Genes: A0A109UYE5_9SACH
   Note: NOTES: added after new annotation (PR #142)

2832. Probable metabolite transport protein YBR241C
   D-fructose [cytoplasm] => D-fructose [vacuole]
   Genes: AW171_hschr53251 [A0A0X8HTN3_9SACH]
   Note: NOTES: added after new annotation (PR #142)

2833. Probable metabolite transport protein YBR241C (reversible)
   D-fructose [vacuole] => D-fructose [cytoplasm]
   Genes: AW171_hschr53251 [A0A0X8HTN3_9SACH]
   Note: NOTES: added after new annotation (PR #142)

2834. Probable metabolite transport protein YBR241C
   D-galactose [cytoplasm] => D-galactose [vacuole]
   Genes: AW171_hschr53251 [A0A0X8HTN3_9SACH]
   Note: NOTES: added after new annotation (PR #142)

2835. Probable metabolite transport protein YBR241C (reversible)
   D-galactose [vacuole] => D-galactose [cytoplasm]
   Genes: AW171_hschr53251 [A0A0X8HTN3_9SACH]
   Note: NOTES: added after new annotation (PR #142)

2836. Probable ATP-dependent permease
   cholesterol [endoplasmic reticulum] => cholesterol [endoplasmic reticulum membrane]
   Genes: AW171_hschr74169 [A0A0X8HVF5_9SACH]
   Note: NOTES: added after new annotation (PR #142)

2837. Probable ATP-dependent permease (reversible)
   cholesterol [endoplasmic reticulum membrane] => cholesterol [endoplasmic reticulum]
   Genes: AW171_hschr74169 [A0A0X8HVF5_9SACH]
   Note: NOTES: added after new annotation (PR #142)

2838. 4a-hydroxytetrahydrobiopterin hydro-lyase, EC 4.2.1.96
   4a-Hydroxytetrahydrobiopterin => H2O + Dihydrobiopterin  (mitochondrion)
   Genes: A0A0X8HWT3_9SACH
   Note: NOTES: added after new annotation (PR #142)

2839. 4a-hydroxytetrahydrobiopterin hydro-lyase (reversible), EC 4.2.1.96
   H2O + Dihydrobiopterin => 4a-Hydroxytetrahydrobiopterin  (mitochondrion)
   Genes: A0A0X8HWT3_9SACH
   Note: NOTES: added after new annotation (PR #142)

2840. 2-Deoxy-D-glucose 6-phosphate phosphohydrolase, EC 3.1.3.68
   H2O + 2-deoxy-D-glucose 6-phosphate => phosphate + 2-deoxy-D-glucose  (cytoplasm)
   Genes: AW171_hschr31860 [A0A0X8HRA6_9SACH]
   Note: NOTES: added after new annotation (PR #142)

2841. 2-Deoxy-D-glucose 6-phosphate phosphohydrolase (reversible), EC 3.1.3.68
   phosphate + 2-deoxy-D-glucose => H2O + 2-deoxy-D-glucose 6-phosphate  (cytoplasm)
   Genes: AW171_hschr31860 [A0A0X8HRA6_9SACH]
   Note: NOTES: added after new annotation (PR #142)

2842. Zinc transporter YKE4
   Zn(2+) [cytoplasm] => Zn(2+) [endoplasmic reticulum]
   Genes: A0A0X8HSG0_9SACH
   Note: NOTES: added after new annotation (PR #142)

2843. Zinc transporter YKE4 (reversible)
   Zn(2+) [endoplasmic reticulum] => Zn(2+) [cytoplasm]
   Genes: A0A0X8HSG0_9SACH
   Note: NOTES: added after new annotation (PR #142)

2844. Zn(2+) transport (reversible)
   H+ [cytoplasm] + Zn(2+) [cytoplasm] => H+ [extracellular] + Zn(2+) [extracellular]
   Genes: AW171_hschr2548 [A0A109UXA7_9SACH]
   Note: NOTES:added for BiomassUpdate (PR #174)

2845. Zn(2+) transport
   H+ [extracellular] + Zn(2+) [extracellular] => H+ [cytoplasm] + Zn(2+) [cytoplasm]
   Genes: AW171_hschr2548 [A0A109UXA7_9SACH]
   Note: NOTES:added for BiomassUpdate (PR #174)

2846. Zinc transporter YKE4
   Zn(2+) [mitochondrion] => Zn(2+) [vacuole]
   Genes: AW171_hschr42107 [A0A109UZ46_9SACH]
   Note: NOTES: added after new annotation (PR #142)

2847. Zinc transporter YKE4 (reversible)
   Zn(2+) [vacuole] => Zn(2+) [mitochondrion]
   Genes: AW171_hschr42107 [A0A109UZ46_9SACH]
   Note: NOTES: added after new annotation (PR #142)

2848. acyl-CoA:sn-glycerol-3-phosphate 1-O-acyltransferase, EC 2.3.1.51
   Acyl-CoA + 1-acyl-sn-glycerol 3-phosphate => CoA + 1,2-diacyl-sn-glycerol 3-phosphate  (endoplasmic reticulum)
   Genes: A0A0X8HSJ0_9SACH
   Note: NOTES: added after new annotation (PR #142)

2849. acyl-CoA:sn-glycerol-3-phosphate 1-O-acyltransferase (reversible), EC 2.3.1.51
   CoA + 1,2-diacyl-sn-glycerol 3-phosphate => Acyl-CoA + 1-acyl-sn-glycerol 3-phosphate  (endoplasmic reticulum)
   Genes: A0A0X8HSJ0_9SACH
   Note: NOTES: added after new annotation (PR #142)

2850. 8-oxo-dGTP diphosphohydrolase, EC 3.6.1.55
   H+ + H2O + 8-oxo-dGTP => diphosphate + 8-oxo-dGMP  (peroxisome)
   Genes: A0A109UXL5_9SACH
   Note: NOTES: added after new annotation (PR #142)

2851. 8-oxo-dGTP diphosphohydrolase (reversible), EC 3.6.1.55
   diphosphate + 8-oxo-dGMP => H+ + H2O + 8-oxo-dGTP  (peroxisome)
   Genes: A0A109UXL5_9SACH
   Note: NOTES: added after new annotation (PR #142)

2852. alpha-D-Glucose 6-phosphate ketol-isomerase, EC 5.1.3.15
   alpha-D-Glucose 6-phosphate => beta-D-Glucose 6-phosphate  (cytoplasm)
   Genes: A0A109UWC3_9SACH
   Note: NOTES: added after new annotation (PR #142)

2853. alpha-D-Glucose 6-phosphate ketol-isomerase (reversible), EC 5.1.3.15
   beta-D-Glucose 6-phosphate => alpha-D-Glucose 6-phosphate  (cytoplasm)
   Genes: A0A109UWC3_9SACH
   Note: NOTES: added after new annotation (PR #142)

2854. thiosulfate:cyanide sulfurtranserase, EC 2.8.1.1, 2.8.1.-
   hydrogen cyanide + thiosulfate => H+ + sulphite + thiocyanate  (mitochondrion)
   Genes: AW171_hschr260 [A0A120K0P4_9SACH]
   Note: NOTES: added after new annotation (PR #142)

2855. thiosulfate:cyanide sulfurtranserase (reversible), EC 2.8.1.1, 2.8.1.-
   H+ + sulphite + thiocyanate => hydrogen cyanide + thiosulfate  (mitochondrion)
   Genes: AW171_hschr260 [A0A120K0P4_9SACH]
   Note: NOTES: added after new annotation (PR #142)

2856. thiosulfate transport (reversible)
   thiosulfate [mitochondrion] => thiosulfate [cytoplasm]
   Note: NOTES: added after Gapfilling (PR #185); MNXR104966

2857. thiosulfate transport
   thiosulfate [cytoplasm] => thiosulfate [mitochondrion]
   Note: NOTES: added after Gapfilling (PR #185); MNXR104966

2858. thiosulfate:ferricytochrome-c oxidoreductase (reversible), EC 1.8.2.2
   2 ferrocytochrome c [mitochondrion] + 2 thiosulfate [cytoplasm] => 2 ferricytochrome c [mitochondrion] + tetrathionate [cytoplasm]
   Note: NOTES: added after the Biolog update (PR #149); R00029;tetrathionate_S Source

2859. thiosulfate:ferricytochrome-c oxidoreductase, EC 1.8.2.2
   2 ferricytochrome c [mitochondrion] + tetrathionate [cytoplasm] => 2 ferrocytochrome c [mitochondrion] + 2 thiosulfate [cytoplasm]
   Note: NOTES: added after the Biolog update (PR #149); R00029;tetrathionate_S Source

2860. thiosulfate transport (reversible)
   thiosulfate [cytoplasm] => thiosulfate [extracellular]
   Note: NOTES: added after the Biolog update (PR #149); rhea:32807;thiosulfate_S Source

2861. thiosulfate transport
   thiosulfate [extracellular] => thiosulfate [cytoplasm]
   Note: NOTES: added after the Biolog update (PR #149); rhea:32807;thiosulfate_S Source

2862. etrathionate transport via diffusion (reversible)
   tetrathionate [cytoplasm] => tetrathionate [extracellular]
   Note: NOTES: added after the Biolog update (PR #149); bigg:TETtex;tetrathionate_S Source

2863. etrathionate transport via diffusion
   tetrathionate [extracellular] => tetrathionate [cytoplasm]
   Note: NOTES: added after the Biolog update (PR #149); bigg:TETtex;tetrathionate_S Source

2864. sulphite transport (reversible)
   sulphite [mitochondrion] => sulphite [cytoplasm]
   Note: NOTES: added after Gapfilling (PR #185); MNXR104460

2865. sulphite transport
   sulphite [cytoplasm] => sulphite [mitochondrion]
   Note: NOTES: added after Gapfilling (PR #185); MNXR104460

2866. Magnesium transporter MRS2, mitochondrial (RNA-splicing protein MRS2)
   Mg(2+) [cytoplasm] => Mg(2+) [mitochondrion]
   Genes: A0A0X8HTN6_9SACH
   Note: NOTES: added after new annotation (PR #142)

2867. Magnesium transporter MRS2, mitochondrial (RNA-splicing protein MRS2) (reversible)
   Mg(2+) [mitochondrion] => Mg(2+) [cytoplasm]
   Genes: A0A0X8HTN6_9SACH
   Note: NOTES: added after new annotation (PR #142)

2868. Mg(2+) transport (reversible)
   H+ [cytoplasm] + Mg(2+) [cytoplasm] => H+ [extracellular] + Mg(2+) [extracellular]
   Genes: AW171_hschr31352 [A0A120K1L6_9SACH] or A0A0X8HR32_9SACH or A0A109UZP4_9SACH or AW171_hschr74413 [A0A109V0D1_9SACH] or A0A109UWT7_9SACH
   Note: NOTES:added for BiomassUpdate (PR #174)

2869. Mg(2+) transport
   H+ [extracellular] + Mg(2+) [extracellular] => H+ [cytoplasm] + Mg(2+) [cytoplasm]
   Genes: AW171_hschr31352 [A0A120K1L6_9SACH] or A0A0X8HR32_9SACH or A0A109UZP4_9SACH or AW171_hschr74413 [A0A109V0D1_9SACH] or A0A109UWT7_9SACH
   Note: NOTES:added for BiomassUpdate (PR #174)

2870. [1,4-(N-Acetyl-beta-D-glucosaminyl)]n glycanohydrolase, EC 3.2.1.14
   chitin + H2O => N-Acetyl-D-glucosamine  (cytoplasm)
   Genes: A0A109UZX9_9SACH
   Note: NOTES: added after new annotation (PR #142)

2871. [1,4-(N-Acetyl-beta-D-glucosaminyl)]n glycanohydrolase (reversible), EC 3.2.1.14
   N-Acetyl-D-glucosamine => chitin + H2O  (cytoplasm)
   Genes: A0A109UZX9_9SACH
   Note: NOTES: added after new annotation (PR #142)

2872. Copper-transporting ATPase (EC 3.6.3.54) (Cu(2+)-ATPase)
   ATP [cytoplasm] + H2O [cytoplasm] + Cu2(+) [cytoplasm] => ADP [cytoplasm] + H+ [cytoplasm] + phosphate [cytoplasm] + Cu2(+) [Golgi]
   Genes: A0A109UX39_9SACH
   Note: NOTES: added after new annotation (PR #142)

2873. Iron-sulfur clusters transporter ATM1, mitochondrial
   ATP [mitochondrion] + H2O [mitochondrion] + porphyrin [mitochondrion] => ADP [mitochondrion] + H+ [mitochondrion] + phosphate [mitochondrion] + porphyrin [cytoplasm]
   Genes: A0A0X8HUX0_9SACH
   Note: NOTES: added after new annotation (PR #142)

2874. Iron-sulfur clusters transporter ATM1, mitochondrial (reversible)
   ADP [mitochondrion] + H+ [mitochondrion] + phosphate [mitochondrion] + porphyrin [cytoplasm] => ATP [mitochondrion] + H2O [mitochondrion] + porphyrin [mitochondrion]
   Genes: A0A0X8HUX0_9SACH
   Note: NOTES: added after new annotation (PR #142)

2875. glycerol 2-phosphate(2-) transport
   glycerol 2-phosphate(2-) [extracellular] => glycerol 2-phosphate(2-) [cytoplasm]
   Note: NOTES: added after the Biolog update (PR #149); bigg:EX_glyc2p_e;glycerol 2-phosphate(2-)_P Source

2876. Glycerol-2-phosphate phosphohydrolase, EC 3.1.3.19
   H2O + glycerol 2-phosphate(2-) => glycerol + phosphate  (cytoplasm)
   Note: NOTES: added after the Biolog update (PR #149); rhea:13105;glycerol 2-phosphate(2-)_P Source

2877. glycerol 2-phosphate(2-) transport (reversible)
   glycerol 2-phosphate(2-) [cytoplasm] => glycerol 2-phosphate(2-) [extracellular]
   Note: NOTES: added after the Biolog update (PR #149); bigg:EX_glyc2p_e;glycerol 2-phosphate(2-)_P Source

2878. L-Threonine phosphate transport in via proton symport
   H+ [extracellular] + O-phospho-L-threonine [extracellular] => H+ [cytoplasm] + O-phospho-L-threonine [cytoplasm]
   Note: NOTES: added after the Biolog update (PR #149); seed:rxn11407;O-phospho-L-threonine_P Source

2879. acid phosphatase / phosphotransferase, EC 3.1.3.-
   H2O + O-phospho-L-threonine => L-threonine + phosphate  (cytoplasm)
   Note: NOTES: added after the Biolog update (PR #149); rhea:30579;O-phospho-L-threonine_P Source

2880. L-Threonine phosphate transport in via proton symport (reversible)
   H+ [cytoplasm] + O-phospho-L-threonine [cytoplasm] => H+ [extracellular] + O-phospho-L-threonine [extracellular]
   Note: NOTES: added after the Biolog update (PR #149); seed:rxn11407;O-phospho-L-threonine_P Source

2881. alkaline phosphatase, EC 3.1.3.-
   H2O + guanosine 2'-monophosphate => guanosine + phosphate  (cytoplasm)
   Note: NOTES: added after the Biolog update (PR #149); metacyc:RXN-14512;guanosine 2'-monophosphate_P Source

2882. Guanosine transport via proton symport
   H+ [extracellular] + guanosine 2'-monophosphate [extracellular] => H+ [cytoplasm] + guanosine 2'-monophosphate [cytoplasm]
   Note: NOTES: added after the Biolog update (PR #149); guanosine 2'-monophosphate_P Source

2883. Guanosine transport via proton symport (reversible)
   H+ [cytoplasm] + guanosine 2'-monophosphate [cytoplasm] => H+ [extracellular] + guanosine 2'-monophosphate [extracellular]
   Note: NOTES: added after the Biolog update (PR #149); guanosine 2'-monophosphate_P Source

2884. Guanosine 3'-phosphate phosphohydrolase, EC 3.1.3.6
   H2O + 3'-GMP => guanosine + phosphate  (cytoplasm)
   Note: NOTES: added after the Biolog update (PR #149); rhea:27862;3'-GMP_P Source